Organism: Actinidia chinensis
Source: MapMan bin assignment (PLAZA 5.0)

Genes assigned to this bin (6):
Actinidia18034, Actinidia20532, Actinidia29771, Actinidia34717, Actinidia31099, Actinidia37956

MapMan bin: Nutrient uptake > metal homeostasis > iron > long-distance iron transport > metal chelator nicotianamine transporter (TCR)
Identifier: 25.4.2.5.3
Parent bin: Nutrient uptake > metal homeostasis > iron > long-distance iron transport
